Porphyrin metabolism - Mycobacterium kokjensenii
KEGG pathway mkk00860
Organism: Mycobacterium kokjensenii (Prokaryotes > Bacteria > Actinomycetota > Mycolicibacter)
Projected from a reference pathway through KEGG orthologs, so not all of it need apply to this organism.
Only part of this genome's gene assignments is listed here.
Class: Metabolism > Metabolism of cofactors and vitamins

Porphyrins are a group of chemical compounds with the backbone ring structure consisting of four linked pyrrole units. Metal complexes of porphyrins, as well as those of corrinoids with the one-carbon shorter ring structure, play important biological roles. They include iron-containing heme, magnesium-containing chlorophyll, nickel-containing coenzyme F430 and cobalt-containing cobamide (such as vitamin B12 coenzyme) as shown in this map.

Siroheme biosynthesis, glutamyl-tRNA => siroheme (module M00846, partly present):
1. L-Glutamyl-tRNA(Glu) => (S)-4-Amino-5-oxopentanoate. Reaction R04109.
2. (S)-4-Amino-5-oxopentanoate => 5-Aminolevulinate. 5-Aminolevulinate <=> (S)-4-Amino-5-oxopentanoate (R02272, EC 5.4.3.8). Catalysed by glutamate-1-semialdehyde 2,1-aminomutase: hemL (MU0083_000466).
3. 5-Aminolevulinate => Porphobilinogen. 2 5-Aminolevulinate <=> Porphobilinogen + 2 H2O (R00036, EC 4.2.1.24). Catalysed by porphobilinogen synthase: hemB (MU0083_000451).
4. Porphobilinogen => Hydroxymethylbilane. 4 Porphobilinogen + H2O <=> Hydroxymethylbilane + 4 Ammonia (R00084, EC 2.5.1.61). Catalysed by hydroxymethylbilane synthase: hemC (MU0083_000449).
5. Hydroxymethylbilane => Uroporphyrinogen III. Reaction R03165.
6. Uroporphyrinogen III => Precorrin 2. 2 S-Adenosyl-L-methionine + Uroporphyrinogen III <=> 2 S-Adenosyl-L-homocysteine + Precorrin 2 (R03194, EC 2.1.1.107). Catalysed by uroporphyrin-III C-methyltransferase / precorrin-2 dehydrogenase / sirohydrochlorin ferrochelatase: cobA (MU0083_002403).
7. Precorrin 2 => Sirohydrochlorin. Precorrin 2 + NAD+ <=> Sirohydrochlorin + NADH + H+ (R03947, EC 1.3.1.76). Catalysed by uroporphyrin-III C-methyltransferase / precorrin-2 dehydrogenase / sirohydrochlorin ferrochelatase: cobA.
8. Sirohydrochlorin => Siroheme. Siroheme + 2 H+ <=> Fe2+ + Sirohydrochlorin (R02864, EC 4.99.1.4). Catalysed by uroporphyrin-III C-methyltransferase / precorrin-2 dehydrogenase / sirohydrochlorin ferrochelatase: cobA.

Heme biosynthesis, plants and bacteria, glutamate => heme (module M00121, partly present):
1. L-Glutamate => L-Glutamyl-tRNA(Glu). tRNA(Glu) + L-Glutamate + ATP <=> L-Glutamyl-tRNA(Glu) + Diphosphate + AMP (R05578, EC 6.1.1.17). Catalysed by glutamyl-tRNA synthetase: gltX (MU0083_002513).
2. L-Glutamyl-tRNA(Glu) => (S)-4-Amino-5-oxopentanoate. Reaction R04109.
3. (S)-4-Amino-5-oxopentanoate => 5-Aminolevulinate. Reaction R02272 (hemL), as in step 2 of module M00846.
4. 5-Aminolevulinate => Porphobilinogen. Reaction R00036 (hemB), as in step 3 of module M00846.
5. Porphobilinogen => Hydroxymethylbilane. Reaction R00084 (hemC), as in step 4 of module M00846.
6. Hydroxymethylbilane => Uroporphyrinogen III. Reaction R03165.
7. Uroporphyrinogen III => Coproporphyrinogen III. Uroporphyrinogen III <=> Coproporphyrinogen III + 4 CO2 (R03197, EC 4.1.1.37). Catalysed by uroporphyrinogen decarboxylase: hemE (MU0083_002266).
8. Coproporphyrinogen III => Protoporphyrinogen IX. Reaction R03220 or R06895.
9. Protoporphyrinogen IX => Protoporphyrin. Reaction R03222 or R09489 or R12605.
10. Protoporphyrin => Heme. Reaction R00310.

Further reactions:
  Cobalt-precorrin 4 => Cobalt-precorrin 5A. Cobalt-precorrin 4 + S-Adenosyl-L-methionine <=> Cobalt-precorrin 5A + S-Adenosyl-L-homocysteine (R05810, EC 2.1.1.271). Catalysed by precorrin-4/cobalt-precorrin-4 C11-methyltransferase: cobM (MU0083_002905).
  Cobalt-dihydro-precorrin 6 => Cobalt-precorrin 7. Cobalt-dihydro-precorrin 6 + S-Adenosyl-L-methionine <=> Cobalt-precorrin 7 + S-Adenosyl-L-homocysteine + CO2 (R07774, EC 2.1.1.196). Catalysed by precorrin-6B C5,15-methyltransferase / cobalt-precorrin-6B C5,C15-methyltransferase: cbiE (MU0083_002906).
  Cobalt-precorrin 7 => Cobalt-precorrin 8. Cobalt-precorrin 7 + S-Adenosyl-L-methionine <=> Cobalt-precorrin 8 + S-Adenosyl-L-homocysteine (R07775, EC 2.1.1.289). Catalysed by precorrin-6B C5,15-methyltransferase / cobalt-precorrin-6B C5,C15-methyltransferase: cbiE.
  Precorrin 4 => Precorrin 5. S-Adenosyl-L-methionine + Precorrin 4 <=> S-Adenosyl-L-homocysteine + Precorrin 5 (R05181, EC 2.1.1.133). Catalysed by precorrin-4/cobalt-precorrin-4 C11-methyltransferase: cobM.
  Precorrin 5 => Precorrin 6X. Precorrin 6X + Acetate + S-Adenosyl-L-homocysteine <=> Precorrin 5 + S-Adenosyl-L-methionine + H2O (R05219, EC 2.1.1.152). Catalysed by precorrin-6A synthase: cobF (MU0083_002919).
  Precorrin 6Y => Precorrin 8X. 2 S-Adenosyl-L-methionine + Precorrin 6Y <=> 2 S-Adenosyl-L-homocysteine + Precorrin 8X + CO2 (R05149, EC 2.1.1.132). Catalysed by precorrin-6B C5,15-methyltransferase / cobalt-precorrin-6B C5,C15-methyltransferase: cbiE.
  Hydrogenobyrinate a,c diamide => Cob(II)yrinate a,c diamide. Hydrogenobyrinate a,c diamide + Cobalt ion + ATP + H2O <=> Cob(II)yrinate a,c diamide + Orthophosphate + ADP + H+ (R05227, EC 6.6.1.2). Catalysed by cobaltochelatase CobN: cobN (MU0083_002920).
  Cob(II)yrinate a,c diamide => Adenosyl cobyrinate a,c diamide. 2 ATP + 2 Cob(II)yrinate a,c diamide + [Reduced NADPH---hemoprotein reductase] <=> 2 Triphosphate + 2 Adenosyl cobyrinate a,c diamide + [Oxidized NADPH---hemoprotein reductase] (R12184, EC 2.5.1.17). Catalysed by cob(I)alamin adenosyltransferase: cobO (MU0083_002909).
  Adenosyl cobyrinate hexaamide => Adenosyl cobinamide. ATP + Adenosyl cobyrinate hexaamide + (R)-1-Aminopropan-2-ol <=> ADP + Orthophosphate + Adenosyl cobinamide (R07302, EC 6.3.1.10). Catalysed by adenosylcobinamide-phosphate synthase: MU0083_002911.
  Adenosyl cobyrinate hexaamide => Adenosyl cobinamide phosphate. Adenosyl cobyrinate hexaamide + D-1-Aminopropan-2-ol O-phosphate + ATP <=> Adenosyl cobinamide phosphate + ADP + Orthophosphate (R06529, EC 6.3.1.10). Catalysed by adenosylcobinamide-phosphate synthase: MU0083_002911.
  Dimethylbenzimidazole => N1-(5-Phospho-alpha-D-ribosyl)-5,6-dimethylbenzimidazole. Nicotinate D-ribonucleotide + Dimethylbenzimidazole <=> Nicotinate + N1-(5-Phospho-alpha-D-ribosyl)-5,6-dimethylbenzimidazole + H+ (R04148, EC 2.4.2.21). Catalysed by nicotinate-nucleotide--dimethylbenzimidazole phosphoribosyltransferase: cobT (MU0083_001525).
  Cob(I)yrinate a,c diamide => Adenosyl cobyrinate a,c diamide. Cob(I)yrinate a,c diamide + ATP <=> Adenosyl cobyrinate a,c diamide + Triphosphate (R05220, EC 2.5.1.17). Catalysed by cob(I)alamin adenosyltransferase: cobO.
  Uroporphyrinogen I => Coproporphyrinogen I. Uroporphyrinogen I <=> Coproporphyrinogen I + 4 CO2 (R04972, EC 4.1.1.37). Catalysed by uroporphyrinogen decarboxylase: hemE.
  Fe2+ => Fe3+. Oxygen + 4 Fe2+ + 4 H+ <=> 4 Fe3+ + 2 H2O (R00078, EC 1.16.3.1). Catalysed by bacterioferritin: bfr (MU0083_001852).
  Cob(I)alamin => Cobamide coenzyme. ATP + Cob(I)alamin <=> Triphosphate + Cobamide coenzyme (R01492, EC 2.5.1.17). Catalysed by cob(I)alamin adenosyltransferase: cobO.
  Cobinamide => Adenosyl cobinamide. ATP + Cobinamide <=> Triphosphate + Adenosyl cobinamide (R07268, EC 2.5.1.17). Catalysed by cob(I)alamin adenosyltransferase: cobO.

Modules complete in this genome:
  Cobalamin biosynthesis, cobyrinate a,c-diamide => cobalamin (M00122)
